L-phenylalanine degradation in Tilletiopsis washingtonensis

Class: Amino-acid degradation. Proteins placed by automatic annotation (unreviewed entries).

Sub-pathway: acetoacetate and fumarate from L-phenylalanine
Step 6 of 6: fumarylacetoacetase (EC 3.7.1.2). Genes: FA09DRAFT_327998 (A0A316ZJV9)
  4-fumarylacetoacetate + H2O = acetoacetate + fumarate + H(+) [RHEA:10244]

Not placed at a step:
Other members. Genes: FA09DRAFT_354513 (A0A316ZG92)
